Sulfur metabolism - Pseudoalteromonas luteoviolacea
KEGG pathway plz00920
Organism: Pseudoalteromonas luteoviolacea (Prokaryotes > Bacteria > other Gammaproteobacteria > Pseudoalteromonas)
Genes are placed on KEGG's reference pathway by orthology. The organism may not use every step.
Class: Metabolism > Energy metabolism

## Assimilatory sulfate reduction, sulfate => H2S (module M00176, complete in this genome)
(1) Sulfate <=> Adenylyl sulfate. ATP + Sulfate <=> Diphosphate + Adenylyl sulfate (R00529, EC 2.7.7.4). Catalysed by sulfate adenylyltransferase subunit 1: S4054249_19620; sulfate adenylyltransferase subunit 2: S4054249_19615.
(2) Adenylyl sulfate => 3'-Phosphoadenylyl sulfate. ATP + Adenylyl sulfate <=> ADP + 3'-Phosphoadenylyl sulfate (R00509, EC 2.7.1.25). Catalysed by adenylylsulfate kinase: S4054249_19630.
(3) 3'-Phosphoadenylyl sulfate => Sulfite. Thioredoxin + 3'-Phosphoadenylyl sulfate <=> Thioredoxin disulfide + Sulfite + Adenosine 3',5'-bisphosphate (R02021, EC 1.8.4.8). Catalysed by phosphoadenosine phosphosulfate reductase: S4054249_19715.
(4) Sulfite <=> Hydrogen sulfide. Hydrogen sulfide + 3 NADP+ + 3 H2O <=> Sulfite + 3 NADPH + 3 H+ (R00858, EC 1.8.1.2). Catalysed by sulfite reductase (NADPH) flavoprotein alpha-component: S4054249_07910, S4054249_19725; sulfite reductase (NADPH) hemoprotein beta-component: S4054249_19720.

## Cysteine biosynthesis, serine => cysteine (module M00021, complete in this genome)
(1) L-Serine => O-Acetyl-L-serine. L-Serine + Acetyl-CoA <=> O-Acetyl-L-serine + CoA (R00586, EC 2.3.1.30). Catalysed by serine O-acetyltransferase: cysE (S4054249_02315).
(2) O-Acetyl-L-serine + Hydrogen sulfide => L-Cysteine. O-Acetyl-L-serine + Hydrogen sulfide <=> L-Cysteine + Acetate (R00897, EC 2.5.1.47). Catalysed by cysteine synthase: S4054249_03040, S4054249_15370.

## Further reactions
  3'-Phosphoadenylyl sulfate => Adenylyl sulfate. 3'-Phosphoadenylyl sulfate + H2O <=> Adenylyl sulfate + Orthophosphate (R00508, EC 3.1.3.7). Catalysed by 3'(2'), 5'-bisphosphate nucleotidase: S4054249_19635, S4054249_00715.
  O-Succinyl-L-homoserine + Hydrogen sulfide => Succinate + L-Homocysteine. O-Succinyl-L-homoserine + Hydrogen sulfide <=> L-Homocysteine + Succinate (R01288, EC 2.5.1.48). Catalysed by cystathionine gamma-synthase: S4054249_01335.
  Thiosulfate => Sulfite. Thiosulfate + Cyanide ion <=> Sulfite + Thiocyanate (R01931, EC 2.8.1.1). Catalysed by thiosulfate/3-mercaptopyruvate sulfurtransferase: S4054249_02265; thiosulfate sulfurtransferase: S4054249_04755.
  L-Homoserine => O-Succinyl-L-homoserine. Succinyl-CoA + L-Homoserine <=> CoA + O-Succinyl-L-homoserine (R01777, EC 2.3.1.46). Catalysed by homoserine O-succinyltransferase/O-acetyltransferase: S4054249_16400.

## Modules complete in this genome
  Cysteine biosynthesis, serine => cysteine (M00021)
  Assimilatory sulfate reduction, sulfate => H2S (M00176)
